# Photosynthesis > calvin cycle

Organism: Oryza brachyantha
Source: MapMan bin assignment (PLAZA 5.0)

Photosynthesis > calvin cycle > ribulose-1,5-bisphosphat carboxylase/oxygenase (RuBisCo) activity (23):
LOC102700177, LOC102703910, LOC102704609, LOC102705634, LOC102707318, LOC102707534, LOC102708151, LOC102709481, LOC102711098, LOC102714067, LOC102716954, LOC102721219, OB02G41660, OB03G10070, OB03G32460, OB03G45160, OB06G21540, OB07G25020, OB09G16630, OB10G13150, OB10G26050, OB11G28170, RBCS

Photosynthesis > calvin cycle > phosphopentose epimerase (1):
- LOC102723028 (ribulose-phosphate 3-epimerase, chloroplastic)

Photosynthesis > calvin cycle > phosphoribulokinase (2):
LOC102702912, LOC102703390

Photosynthesis > calvin cycle > NADPH-dependent malate dehydrogenase (1):
- LOC102709764 (malate dehydrogenase [NADP] 1, chloroplastic)

Photosynthesis > calvin cycle > phosphoglycerate kinase (1):
OB05G29020

Photosynthesis > calvin cycle > glyceraldehyde 3-phosphate dehydrogenase (2):
LOC102711250 LOC102704595

Photosynthesis > calvin cycle > triosephosphate isomerase (1):
- LOC102713397 (triosephosphate isomerase, chloroplastic)

Photosynthesis > calvin cycle > fructose 1,6-bisphosphate aldolase (2):
- OB01G11190
- LOC102706417 (fructose-bisphosphate aldolase, chloroplastic)

Photosynthesis > calvin cycle > fructose-1,6-bisphosphatase (1):
LOC102704318

Photosynthesis > calvin cycle > transketolase (2):
- LOC102708724 (transketolase, chloroplastic)
- LOC102710968 (transketolase, chloroplastic-like)

Photosynthesis > calvin cycle > sedoheptulose-1,7-bisphosphatase (1):
LOC102701324

Photosynthesis > calvin cycle > ribose 5-phosphate isomerase (1):
OB07G13760

Identifier: 1.2
Parent bin: Photosynthesis
Child terms with annotated genes: Photosynthesis > calvin cycle > ribulose-1,5-bisphosphat carboxylase/oxygenase (RuBisCo) activity (23); Photosynthesis > calvin cycle > phosphopentose epimerase (1); Photosynthesis > calvin cycle > phosphoribulokinase (2); Photosynthesis > calvin cycle > NADPH-dependent malate dehydrogenase (1); Photosynthesis > calvin cycle > phosphoglycerate kinase (1); Photosynthesis > calvin cycle > glyceraldehyde 3-phosphate dehydrogenase (2); Photosynthesis > calvin cycle > triosephosphate isomerase (1); Photosynthesis > calvin cycle > fructose 1,6-bisphosphate aldolase (2); Photosynthesis > calvin cycle > fructose-1,6-bisphosphatase (1); Photosynthesis > calvin cycle > transketolase (2); Photosynthesis > calvin cycle > sedoheptulose-1,7-bisphosphatase (1); Photosynthesis > calvin cycle > ribose 5-phosphate isomerase (1)
